# Amino acid metabolism > biosynthesis > shikimate family > tryptophan > indole-3-glycerol phosphate synthase

Organism: Triticum aestivum
Source: MapMan bin assignment (PLAZA 5.0)

Genes assigned to this bin (10):
LOC123045713, LOC123053586, LOC123079133, LOC123106921, LOC123111561, LOC123120877, LOC123149505, LOC123159904, LOC123166526, LOC123189465

Identifier: 4.1.5.3.4
Parent bin: Amino acid metabolism > biosynthesis > shikimate family > tryptophan
